Signaling by Rho GTPases, Miro GTPases and RHOBTB3

Organism: Canis familiaris
Source: Reactome R-CFA-9716542

Inferred computationally, by protein orthology, from the curated human pathway; names of forms and residue numbers follow that pathway's proteins.

Evidence (PubMed): 25033798, 27301673, 18298893, 17035353, 27548350, 30513825, 27314390, 19490898, 24256248

Parent pathway: Signaling Pathways
Child pathways:
- Signaling by Rho GTPases
- Miro GTPase Cycle
- RHOBTB3 ATPase cycle

Genes (sub-pathways included) (591): A0A8I3MHE3, A0A8I3NEA6, A0A8I3NGV0, A0A8I3NU02, A0A8I3NWA6, A0A8I3NZV6, A0A8I3P9Q7, A0A8I3PE82, A0A8I3PNY6, A0A8I3PVV6, A0A8I3Q3X7, A0A8I3Q4U6, A0A8I3S2H0, AAAS, ABCD3, ABI1, ABI2, ABL1, ABL2, ABR, ACBD5, ACTG1, ACTN1, ACTR2, ACTR3, ADD3, AFMID, AHCTF1, AKAP12, AKAP13, ALS2, AMIGO2, ANKLE2, ANKRD26, ANLN, AR, ARAP1, ARAP2, ARAP3, ARFGAP2, ARFGAP3, ARHGAP1, ARHGAP10, ARHGAP12, ARHGAP15, ARHGAP17, ARHGAP18, ARHGAP19, ARHGAP20, ARHGAP21, ARHGAP22, ARHGAP23, ARHGAP24, ARHGAP25, ARHGAP26, ARHGAP27, ARHGAP28, ARHGAP29, ARHGAP30, ARHGAP31, ARHGAP32, ARHGAP33, ARHGAP35, ARHGAP39, ARHGAP4, ARHGAP42, ARHGAP44, ARHGAP45, ARHGAP5, ARHGAP6, ARHGAP8, ARHGAP9, ARHGDIA, ARHGDIB, ARHGDIG, ARHGEF1, ARHGEF10, ARHGEF10L, ARHGEF11, ARHGEF12, ARHGEF15, ARHGEF16, ARHGEF17, ARHGEF19, ARHGEF2, ARHGEF25, ARHGEF26, ARHGEF28, ARHGEF3, ARHGEF39, ARHGEF4, ARHGEF5, ARHGEF6, ARHGEF7, ARL13B, ARMCX3, ARPC1A, ARPC1B, ARPC2, ARPC3, ARPC5, ATP6AP1, AURKB, BAIAP2, BAIAP2L1, BAIAP2L2, BASP1, BCAP31, BCR, BLTP3B, BTK, BUB1, BUB1B, BUB3, C1QBP, CAV1, CAVIN1, CCDC115, CCDC187, CCDC88A, CCNE1, CCP110, CCT2, CCT6A, CDC20, CDC25C, CDC37, CDC42, CDC42BPA, CDC42BPB, CDC42EP1, CDC42EP2, CDC42EP3, CDC42EP5, CDC42SE2, CDCA8, CENPA, CENPC, CENPE, CENPF, CENPH, CENPI, CENPK, CENPL, CENPM, CENPN, CENPO, CENPP, CENPQ, CENPS, CENPT, CENPU, CEP97, CFTR, CHADL, CHCHD6, CHN1, CHN2, CIT, CKAP4, CKAP5, CKB, CLASP1, CLASP2, CLIP1, CLTC, COPS2, CPD, CPNE8, CPSF7, CSK, CYBA, CYBB, CYFIP1, CYFIP2, DAAM1, DBT, DDRGK1, DDX39B, DEF6, DEPDC1B, DIAPH1, DIAPH2, DIAPH3, DLC1, DLG4, DLG5, DNMBP, DOCK1, DOCK10, DOCK11, DOCK2, DOCK3, DOCK4, DOCK5, DOCK6, DOCK7, DOCK8, DOCK9, DSG1, DSG2, DSN1, DSP, DST, DVL1, DVL2, DVL3, DYNC1H1, DYNC1I1, DYNC1I2, DYNC1LI1, DYNC1LI2, DYNLL1, DYNLL2, ECT2, ELMO2, EMC3, EMD, EPHA2, EPSTI1, ERBIN, ERCC6L, ESYT1, EVL, FAF2, FAM135A, FAM13A, FAM13B, FAM169A, FAM83B, FAM91A1, FARP1, FARP2, FERMT2, FGD1, FGD2, FGD3, FGD4, FGD5, FLNA, FLOT1, FLOT2, FMNL1, FMNL2, FMNL3, FNBP1, FNBP1L, FRS2, FRS3, GARRE1, GFOD1, GIT1, GIT2, GJA1, GMIP, GNA13, GOLGA2, GOLGA3, GOPC, GPS1, GRB2, GRB7, H2AC16, H2AC4, H2AC6, H2AJ, H2AX, H2AZ2, H2BC10, H2BC15, H2BC2, H2BC21, H2BC26, H2BC27, H2BC3, H3C4, HGS, HMOX2, HSP90AA1, HSP90AB1, HTR7, INCENP, IQGAP2, IQGAP3, ITGB1, ITGB3BP, ITSN1, ITSN2, JAG1, JUP, KALRN, KCTD13, KCTD3, KDM1A, KDM4C, KIDINS220, KIF14, KIF18A, KIF2B, KIF2C, KIF5A, KIF5B, KLC1, KLC3, KLC4, KNL1, KNTC1, KTN1, LAMTOR1, LBR, LCK, LETM1, LIMK1, LIN7B, LMAN1, LMNB1, LOC100856339, LOC119866377, LOC119867697, LOC119875949, LOC119876502, LOC119876513, LOC119876935, LOC119877881, LOC119877882, LOC119881359, LOC475399, LOC487476, LOC612779, LRRC41, MAD1L1, MAD2L1, MAP3K11, MAPK1, MAPK11, MAPK14, MAPK3, MAPRE1, MCAM, MCF2, MCF2L, MIS12, MPP7, MRTFA, MSI2, MTMR1, MTR, MTX1, MUC13, MYLK, MYO19, MYO6, MYO9A, MYO9B, NCF1, NCF2, NCF4, NCK1, NCK2, NCKAP1, NCKAP1L, NCKIPSD, NCOA2, NDC80, NDE1, NDEL1, NDUFA5, NDUFS3, NET1, NF2, NGEF, NHS, NIPSNAP2, NISCH, NOX1, NOX3, NOXA1, NOXO1, NSFL1C, NSL1, NUDC, NUF2, NUP107, NUP133, NUP160, NUP37, NUP43, NUP85, NUP98, OCRL, OPHN1, OSBPL11, PAFAH1B1, PAK1, PAK2, PAK3, PAK4, PAK5, PAK6, PARD6A, PARD6B, PCDH7, PDE5A, PDPK1, PFN1, PFN2, PGRMC2, PHIP, PICALM, PIK3C3, PIK3CA, PIK3R1, PIK3R2, PIK3R4, PIN1, PKN1, PKN2, PKN3, PKP4, PLD1, PLD2, PLEKHG1, PLEKHG2, PLEKHG3, PLEKHG5, PLEKHG6, PLIN3, PLK1, PLXND1, PPP1CC, PPP1R14A, PPP2CA, PPP2CB, PPP2R1A, PPP2R1B, PPP2R5A, PPP2R5B, PPP2R5C, PPP2R5D, PPP2R5E, PRAG1, PRC1, PREX1, PREX2, PRKCA, PRKCB, PRKCD, PRKCZ, PTK2, PTK2B, PTPN13, RAB7A, RAB9A, RAB9B, RAC1, RAC2, RAC3, RACGAP1, RALBP1, RALGAPA1, RANBP2, RASAL2, RASGRF2, RBBP6, RBM39, RCC2, RHOBTB1, RHOBTB2, RHOBTB3, RHOC, RHOF, RHOG, RHOH, RHOJ, RHOQ, RHOT1, RHOU, RHOV, RHPN2, RND1, RND2, RND3, RNF20, ROCK1, ROCK2, RRAS2, RTKN, S100A9, SAMD10, SAMM50, SCAI, SCFD1, SCRIB, SEC13, SEMA4F, SENP1, SGO1, SGO2, SH3BP1, SH3PXD2A, SH3RF1, SHKBP1, SHMT2, SKA1, SKA2, SLC1A5, SLC4A7, SLITRK5, SLK, SNAP23, SOS1, SOS2, SOWAHC, SPATA13, SPC24, SPC25, SPDL1, SPEN, SPTAN1, SPTBN1, SRF, SRGAP1, SRGAP2, SRGAP3, SRRM1, STAM, STAM2, STARD13, STARD8, STBD1, STEAP3, STK10, STK38, STMN2, STOM, STX5, SWAP70, SYDE1, SYDE2, TAGAP, TAOK1, TAOK3, TEX2, TFRC, TIAM1, TIAM2, TJP2, TMEM59, TMEM87A, TMOD2, TNFAIP1, TOR1AIP1, TPM3, TRA2B, TRAK1, TRAK2, TRIP10, TWF1, TXNL1, UACA, UBXN11, VAMP3, VANGL1, VANGL2, VAPB, VAV1, VAV2, VAV3, VCP, VHL, VRK2, WASF1, WASF2, WASF3, WASL, WDR11, WDR6, WDR81, WDR91, WIPF1, WWP2, XPO1, YKT6, YWHAE, YWHAH, YWHAQ, YWHAZ, ZAP70, ZW10, ZWILCH, ZWINT